Glycine, serine, alanine, and threonine metabolism in Zobellia uliginosa MAR 2009 138
Subsystem of EMBL GEMs Zobellia uliginosa MAR 2009 138, a genome-scale metabolic model of Zobellia uliginosa MAR 2009 138. It holds 3 reactions and 2 genes.
The model file names no subsystems; reactions are grouped by the subsystem or pathway that their identifiers have in BiGG, VMH, KEGG or MetaCyc, so a group may be only a fragment of its pathway.

1. Glycine C acetyltransferase  irreversible (GLYATi), EC 2.3.1.37
   L-2-Amino-3-oxobutanoate + CoA → Acetyl-CoA + Glycine  (cytosol)
   Genes: WP_038236490.1

2. L-allo-Threonine Aldolase (THRA2i), EC 4.1.2.5
   L-Allo-threonine → Acetaldehyde + Glycine  (cytosol)
   Genes: WP_038239361.1

3. Threonine aldolase (THRAi), EC 4.1.2.5
   L-Threonine → Acetaldehyde + Glycine  (cytosol)
   Genes: WP_038239361.1

Genes: WP_038236490.1, WP_038239361.1